L-methionine biosynthesis via de novo pathway in Candidatus Mesenet longicola

Class: Amino-acid biosynthesis. Proteins placed by automatic annotation (unreviewed entries).

Sub-pathway: L-homoserine from L-aspartate
Step 1 of 3: aspartate kinase (EC 2.7.2.4). Genes: sL5_07020 (A0A8J3HPI4)
  L-aspartate + ATP = 4-phospho-L-aspartate + ADP [RHEA:23776]
Step 2 of 3: aspartate-semialdehyde dehydrogenase (EC 1.2.1.11). Genes: asd (sL5_08000, A0A8J3MN37)
  L-aspartate 4-semialdehyde + phosphate + NADP(+) = 4-phospho-L-aspartate + NADPH + H(+) [RHEA:24284]
